Organism: Psychrobacillus glaciei. Proteins placed by automatic annotation (unreviewed entries).

Sub-pathway: CTP from cytidine
Step 1 of 3: uridine/cytidine kinase (EC 2.7.1.48). Genes: udk (PB01_12120, A0A5J6SPT1)
  uridine + ATP = UMP + ADP + H(+) [RHEA:16825]
  cytidine + ATP = CMP + ADP + H(+) [RHEA:24674]

Pathway: CTP biosynthesis via salvage pathway (pyrimidine metabolism) in Psychrobacillus glaciei.
